Methylamine degradation in Oleidesulfovibrio alaskensis G20

Class: One-carbon metabolism. Proteins placed by automatic annotation (unreviewed entries).

Other members. Genes: Dde_0805 (Q314P0)
